Regulon: LOC107819325 targets
Species: Nicotiana tabacum
Database: PlantRegMap

Genes with the motif in their promoter (1635):
cox3 LOC107758913 LOC107759055 LOC107759089 LOC107759095 LOC107759175 LOC107759203 LOC107759258 LOC107759297 LOC107759308 LOC107759359 LOC107759475 LOC107759534 LOC107759587 LOC107759678 LOC107759732 LOC107759736 LOC107759938 LOC107759947 LOC107759965 LOC107760190 LOC107760204 LOC107760223 LOC107760278 LOC107760308
LOC107760373 LOC107760410 LOC107760447 LOC107760464 LOC107760482 LOC107760486 LOC107760655 LOC107760915 LOC107760920 LOC107760983 LOC107761031 LOC107761092 LOC107761174 LOC107761182 LOC107761224 LOC107761276 LOC107761312 LOC107761357 LOC107761468 LOC107761503 LOC107761510 LOC107761576 LOC107761665 LOC107761718 LOC107761735
LOC107761787 LOC107761945 LOC107761952 LOC107761987 LOC107762060 LOC107762067 LOC107762097 LOC107762107 LOC107762111 LOC107762181 LOC107762254 LOC107762307 LOC107762314 LOC107762315 LOC107762317 LOC107762453 LOC107762535 LOC107762541 LOC107762648 LOC107762695 LOC107762776 LOC107762844 LOC107762854 LOC107762964 LOC107762988
LOC107762993 LOC107763002 LOC107763030 LOC107763066 LOC107763213 LOC107763417 LOC107763426 LOC107763519 LOC107763581 LOC107763660 LOC107763822 LOC107763823 LOC107763838 LOC107763877 LOC107763899 LOC107763905 LOC107763939 LOC107763977 LOC107764106 LOC107764131 LOC107764138 LOC107764187 LOC107764219 LOC107764236 LOC107764277
LOC107764298 LOC107764304 LOC107764332 LOC107764361 LOC107764460 LOC107764517 LOC107764554 LOC107764611 LOC107764741 LOC107764886 LOC107764897 LOC107764955 LOC107764994 LOC107764999 LOC107765001 LOC107765004 LOC107765056 LOC107765059 LOC107765060 LOC107765069 LOC107765074 LOC107765083 LOC107765091 LOC107765096 LOC107765137
LOC107765285 LOC107765416 LOC107765462 LOC107765498 LOC107765592 LOC107765713 LOC107765743 LOC107765750 LOC107765752 LOC107765763 LOC107765864 LOC107765897 LOC107765962 LOC107765971 LOC107766023 LOC107766072 LOC107766198 LOC107766216 LOC107766235 LOC107766238 LOC107766260 LOC107766354 LOC107766358 LOC107766392 LOC107766442
LOC107766494 LOC107766512 LOC107766515 LOC107766572 LOC107766573 LOC107766597 LOC107766698 LOC107766703 LOC107766781 LOC107766797 LOC107766821 LOC107766824 LOC107766825 LOC107766871 LOC107766893 LOC107766987 LOC107767007 LOC107767112 LOC107767113 LOC107767118 LOC107767188 LOC107767302 LOC107767312 LOC107767313 LOC107767372
LOC107767377 LOC107767408 LOC107767505 LOC107767518 LOC107767525 LOC107767576 LOC107767600 LOC107767623 LOC107767673 LOC107767800 LOC107767856 LOC107767868 LOC107768053 LOC107768100 LOC107768114 LOC107768172 LOC107768250 LOC107768316 LOC107768373 LOC107768385 LOC107768393 LOC107768410 LOC107768411 LOC107768495 LOC107768507
LOC107768528 LOC107768547 LOC107768561 LOC107768593 LOC107768602 LOC107768657 LOC107768664 LOC107768680 LOC107768796 LOC107768829 LOC107768831 LOC107768869 LOC107768875 LOC107768967 LOC107768971 LOC107768977 LOC107769012 LOC107769021 LOC107769062 LOC107769181 LOC107769187 LOC107769213 LOC107769247 LOC107769253 LOC107769260
LOC107769314 LOC107769354 LOC107769402 LOC107769459 LOC107769479 LOC107769485 LOC107769542 LOC107769544 LOC107769580 LOC107769733 LOC107769778 LOC107769831 LOC107769890 LOC107769922 LOC107769965 LOC107770004 LOC107770014 LOC107770020 LOC107770035 LOC107770096 LOC107770110 LOC107770116 LOC107770121 LOC107770199 LOC107770221
LOC107770235 LOC107770261 LOC107770311 LOC107770339 LOC107770444 LOC107770475 LOC107770484 LOC107770490 LOC107770521 LOC107770569 LOC107770572 LOC107770594 LOC107770614 LOC107770623 LOC107770679 LOC107770704 LOC107770760 LOC107770783 LOC107770836 LOC107770914 LOC107770971 LOC107770992 LOC107771059 LOC107771065 LOC107771077
LOC107771082 LOC107771084 LOC107771092 LOC107771093 LOC107771190 LOC107771221 LOC107771241 LOC107771322 LOC107771323 LOC107771331 LOC107771415 LOC107771446 LOC107771510 LOC107771547 LOC107771557 LOC107771571 LOC107771639 LOC107771706 LOC107771749 LOC107771829 LOC107771907 LOC107771919 LOC107771963 LOC107772084 LOC107772161
LOC107772208 LOC107772232 LOC107772268 LOC107772298 LOC107772319 LOC107772453 LOC107772468 LOC107772481 LOC107772508 LOC107772574 LOC107772604 LOC107772619 LOC107772672 LOC107772804 LOC107772863 LOC107772982 LOC107773066 LOC107773155 LOC107773213 LOC107773263 LOC107773293 LOC107773349 LOC107773542 LOC107773573 LOC107773674
LOC107773686 LOC107773912 LOC107774133 LOC107774156 LOC107774181 LOC107774244 LOC107774269 LOC107774281 LOC107774346 LOC107774425 LOC107774486 LOC107774501 LOC107774569 LOC107774600 LOC107774621 LOC107774751 LOC107774753 LOC107774827 LOC107774924 LOC107774935 LOC107774977 LOC107775035 LOC107775057 LOC107775098 LOC107775114
LOC107775125 LOC107775149 LOC107775333 LOC107775342 LOC107775352 LOC107775359 LOC107775377 LOC107775397 LOC107775471 LOC107775491 LOC107775509 LOC107775595 LOC107775623 LOC107775657 LOC107775720 LOC107775817 LOC107775844 LOC107775870 LOC107775881 LOC107775895 LOC107775957 LOC107775980 LOC107775998 LOC107776149 LOC107776213
LOC107776224 LOC107776354 LOC107776391 LOC107776394 LOC107776522 LOC107776662 LOC107776694 LOC107776730 LOC107776735 LOC107776753 LOC107776762 LOC107776840 LOC107776904 LOC107776905 LOC107776907 LOC107776938 LOC107776985 LOC107776986 LOC107777002 LOC107777017 LOC107777035 LOC107777066 LOC107777083 LOC107777084 LOC107777115
LOC107777133 LOC107777191 LOC107777208 LOC107777209 LOC107777260 LOC107777312 LOC107777329 LOC107777337 LOC107777365 LOC107777367 LOC107777458 LOC107777691 LOC107777769 LOC107777966 LOC107778016 LOC107778042 LOC107778066 LOC107778071 LOC107778085 LOC107778111 LOC107778130 LOC107778147 LOC107778257 LOC107778268 LOC107778329
LOC107778364 LOC107778423 LOC107778446 LOC107778504 LOC107778511 LOC107778550 LOC107778554 LOC107778689 LOC107778830 LOC107778845 LOC107778995 LOC107779025 LOC107779082 LOC107779101 LOC107779175 LOC107779179 LOC107779213 LOC107779274 LOC107779301 LOC107779371 LOC107779402 LOC107779417 LOC107779428 LOC107779480 LOC107779542
LOC107779551 LOC107779584 LOC107779587 LOC107779631 LOC107779647 LOC107779653 LOC107779721 LOC107779786 LOC107779791 LOC107779849 LOC107779859 LOC107779894 LOC107779899 LOC107779951 LOC107779967 LOC107779983 LOC107780082 LOC107780156 LOC107780271 LOC107780272 LOC107780350 LOC107780389 LOC107780401 LOC107780415 LOC107780494
LOC107780508 LOC107780517 LOC107780552 LOC107780598 LOC107780619 LOC107780665 LOC107780738 LOC107780744 LOC107780772 LOC107780800 LOC107780839 LOC107780856 LOC107780910 LOC107780939 LOC107781023 LOC107781030 LOC107781049 LOC107781079 LOC107781086 LOC107781110 LOC107781115 LOC107781201 LOC107781263 LOC107781350 LOC107781354
LOC107781378 LOC107781410 LOC107781609 LOC107781627 LOC107781637 LOC107781641 LOC107781753 LOC107781823 LOC107781824 LOC107781848 LOC107781863 LOC107781878 LOC107781913 LOC107781914 LOC107781926 LOC107781956 LOC107781966 LOC107781971 LOC107782059 LOC107782090 LOC107782109 LOC107782173 LOC107782184 LOC107782197 LOC107782219
LOC107782274 LOC107782311 LOC107782428 LOC107782483 LOC107782604 LOC107782688 LOC107782766 LOC107782768 LOC107782807 LOC107782850 LOC107782866 LOC107782924 LOC107782945 LOC107783038 LOC107783153 LOC107783161 LOC107783166 LOC107783371 LOC107783372 LOC107783374 LOC107783382 LOC107783383 LOC107783399 LOC107783487 LOC107783506
LOC107783507 LOC107783518 LOC107783527 LOC107783639 LOC107783812 LOC107783847 LOC107783989 LOC107784027 LOC107784134 LOC107784142 LOC107784144 LOC107784157 LOC107784164 LOC107784319 LOC107784338 LOC107784427 LOC107784431 LOC107784476 LOC107784498 LOC107784507 LOC107784555 LOC107784582 LOC107784641 LOC107784673 LOC107784763
LOC107784829 LOC107784836 LOC107784839 LOC107784841 LOC107784918 LOC107785106 LOC107785164 LOC107785185 LOC107785234 LOC107785238 LOC107785254 LOC107785258 LOC107785328 LOC107785388 LOC107785495 LOC107785524 LOC107785558 LOC107785652 LOC107785657 LOC107785702 LOC107785716 LOC107785820 LOC107785835 LOC107785914 LOC107785916
LOC107785919 LOC107785989 LOC107786080 LOC107786085 LOC107786100 LOC107786111 LOC107786128 LOC107786141 LOC107786155 LOC107786176 LOC107786200 LOC107786290 LOC107786360 LOC107786387 LOC107786438 LOC107786512 LOC107786553 LOC107786564 LOC107786641 LOC107786647 LOC107786672 LOC107786682 LOC107786704 LOC107786745 LOC107786751
LOC107786870 LOC107787050 LOC107787064 LOC107787121 LOC107787132 LOC107787157 LOC107787204 LOC107787220 LOC107787250 LOC107787259 LOC107787260 LOC107787281 LOC107787308 LOC107787332 LOC107787393 LOC107787414 LOC107787422 LOC107787450 LOC107787489 LOC107787531 LOC107787533 LOC107787553 LOC107787667 LOC107787778 LOC107787822
LOC107787932 LOC107787965 LOC107788025 LOC107788280 LOC107788347 LOC107788516 LOC107788545 LOC107788718 LOC107788719 LOC107788746 LOC107788755 LOC107788764 LOC107788771 LOC107788777 LOC107788805 LOC107788817 LOC107788855 LOC107788894 LOC107788906 LOC107788944 LOC107788950 LOC107789024 LOC107789041 LOC107789145 LOC107789170
LOC107789213 LOC107789231 LOC107789407 LOC107789445 LOC107789586 LOC107789623 LOC107789654 LOC107789687 LOC107789701 LOC107789720 LOC107789756 LOC107789839 LOC107789864 LOC107789879 LOC107789887 LOC107789939 LOC107789964 LOC107789984 LOC107790068 LOC107790075 LOC107790147 LOC107790219 LOC107790230 LOC107790232 LOC107790253
LOC107790284 LOC107790291 LOC107790436 LOC107790467 LOC107790482 LOC107790494 LOC107790507 LOC107790530 LOC107790541 LOC107790592 LOC107790594 LOC107790619 LOC107790681 LOC107790748 LOC107790752 LOC107790765 LOC107790797 LOC107790836 LOC107790878 LOC107790928 LOC107790971 LOC107790994 LOC107791024 LOC107791040 LOC107791101
LOC107791136 LOC107791152 LOC107791248 LOC107791298 LOC107791386 LOC107791390 LOC107791404 LOC107791470 LOC107791568 LOC107791599 LOC107791602 LOC107791695 LOC107791744 LOC107791766 LOC107791919 LOC107791930 LOC107792019 LOC107792038 LOC107792076 LOC107792175 LOC107792266 LOC107792298 LOC107792299 LOC107792388 LOC107792404
LOC107792450 LOC107792499 LOC107792524 LOC107792650 LOC107792731 LOC107792765 LOC107792813 LOC107792826 LOC107792829 LOC107792837 LOC107792899 LOC107792961 LOC107793016 LOC107793027 LOC107793035 LOC107793054 LOC107793086 LOC107793171 LOC107793295 LOC107793311 LOC107793316 LOC107793354 LOC107793377 LOC107793473 LOC107793507
LOC107793534 LOC107793564 LOC107793575 LOC107793695 LOC107793761 LOC107793767 LOC107793785 LOC107793825 LOC107793828 LOC107793836 LOC107793911 LOC107793985 LOC107794004 LOC107794029 LOC107794064 LOC107794104 LOC107794200 LOC107794215 LOC107794239 LOC107794240 LOC107794328 LOC107794370 LOC107794375 LOC107794408 LOC107794495
LOC107794617 LOC107794618 LOC107794638 LOC107794735 LOC107794759 LOC107794871 LOC107794906 LOC107794976 LOC107794991 LOC107795026 LOC107795084 LOC107795164 LOC107795235 LOC107795279 LOC107795305 LOC107795455 LOC107795488 LOC107795521 LOC107795549 LOC107795579 LOC107795597 LOC107795678 LOC107795685 LOC107795701 LOC107795735
LOC107795809 LOC107795815 LOC107795827 LOC107795848 LOC107795889 LOC107795948 LOC107795963 LOC107796022 LOC107796056 LOC107796092 LOC107796105 LOC107796137 LOC107796195 LOC107796383 LOC107796426 LOC107796504 LOC107796518 LOC107796549 LOC107796560 LOC107796629 LOC107796646 LOC107796714 LOC107796731 LOC107796732 LOC107796780
LOC107796846 LOC107796935 LOC107796994 LOC107797004 LOC107797027 LOC107797098 LOC107797184 LOC107797222 LOC107797265 LOC107797390 LOC107797477 LOC107797526 LOC107797543 LOC107797563 LOC107797581 LOC107797648 LOC107797659 LOC107797688 LOC107797689 LOC107797760 LOC107797767 LOC107797795 LOC107797816 LOC107797915 LOC107797944
LOC107798087 LOC107798194 LOC107798202 LOC107798232 LOC107798247 LOC107798251 LOC107798311 LOC107798447 LOC107798519 LOC107798539 LOC107798560 LOC107798691 LOC107798778 LOC107798800 LOC107798871 LOC107798936 LOC107798943 LOC107798984 LOC107799007 LOC107799022 LOC107799039 LOC107799087 LOC107799168 LOC107799251 LOC107799362
LOC107799375 LOC107799392 LOC107799412 LOC107799467 LOC107799482 LOC107799569 LOC107799584 LOC107799610 LOC107799612 LOC107799648 LOC107799712 LOC107799757 LOC107799776 LOC107799832 LOC107799904 LOC107799939 LOC107799961 LOC107799975 LOC107800002 LOC107800165 LOC107800168 LOC107800179 LOC107800242 LOC107800246 LOC107800336
LOC107800355 LOC107800399 LOC107800489 LOC107800523 LOC107800530 LOC107800609 LOC107800623 LOC107800745 LOC107800823 LOC107800825 LOC107800874 LOC107800891 LOC107800983 LOC107800985 LOC107801022 LOC107801034 LOC107801061 LOC107801076 LOC107801082 LOC107801132 LOC107801140 LOC107801318 LOC107801323 LOC107801353 LOC107801529
LOC107801644 LOC107801681 LOC107801696 LOC107801721 LOC107801780 LOC107801812 LOC107801900 LOC107801938 LOC107802048 LOC107802082 LOC107802084 LOC107802178 LOC107802187 LOC107802198 LOC107802267 LOC107802412 LOC107802420 LOC107802445 LOC107802608 LOC107802622 LOC107802650 LOC107802663 LOC107802859 LOC107802879 LOC107803001
LOC107803170 LOC107803211 LOC107803298 LOC107803320 LOC107803338 LOC107803354 LOC107803379 LOC107803393 LOC107803463 LOC107803496 LOC107803611 LOC107803714 LOC107803807 LOC107803856 LOC107803953 LOC107803959 LOC107803986 LOC107804019 LOC107804041 LOC107804061 LOC107804064 LOC107804117 LOC107804251 LOC107804339 LOC107804371
LOC107804407 LOC107804428 LOC107804538 LOC107804616 LOC107804720 LOC107804745 LOC107804747 LOC107804809 LOC107804874 LOC107804942 LOC107804972 LOC107804973 LOC107805055 LOC107805095 LOC107805188 LOC107805273 LOC107805455 LOC107805542 LOC107805545 LOC107805742 LOC107805796 LOC107805831 LOC107805848 LOC107805870 LOC107805878
LOC107805886 LOC107805888 LOC107805966 LOC107806001 LOC107806034 LOC107806074 LOC107806113 LOC107806126 LOC107806130 LOC107806132 LOC107806205 LOC107806226 LOC107806275 LOC107806288 LOC107806335 LOC107806367 LOC107806418 LOC107806478 LOC107806541 LOC107806544 LOC107806567 LOC107806612 LOC107806614 LOC107806624 LOC107806625
LOC107806663 LOC107806666 LOC107806668 LOC107806677 LOC107806706 LOC107806846 LOC107806886 LOC107806888 LOC107806974 LOC107806985 LOC107806994 LOC107807031 LOC107807092 LOC107807117 LOC107807143 LOC107807170 LOC107807223 LOC107807232 LOC107807249 LOC107807348 LOC107807465 LOC107807482 LOC107807549 LOC107807639 LOC107807659
LOC107807754 LOC107807774 LOC107807863 LOC107807903 LOC107807911 LOC107808087 LOC107808113 LOC107808115 LOC107808182 LOC107808234 LOC107808274 LOC107808332 LOC107808372 LOC107808410 LOC107808442 LOC107808468 LOC107808489 LOC107808603 LOC107808615 LOC107808696 LOC107808921 LOC107809034 LOC107809063 LOC107809108 LOC107809113
LOC107809128 LOC107809169 LOC107809205 LOC107809247 LOC107809272 LOC107809294 LOC107809458 LOC107809551 LOC107809645 LOC107809823 LOC107809863 LOC107809876 LOC107809982 LOC107809988 LOC107810049 LOC107810182 LOC107810203 LOC107810233 LOC107810248 LOC107810260 LOC107810317 LOC107810339 LOC107810418 LOC107810614 LOC107810655
LOC107810737 LOC107810755 LOC107810796 LOC107810867 LOC107810892 LOC107810937 LOC107810952 LOC107810976 LOC107810993 LOC107811020 LOC107811065 LOC107811068 LOC107811194 LOC107811195 LOC107811230 LOC107811361 LOC107811369 LOC107811471 LOC107811484 LOC107811519 LOC107811659 LOC107811690 LOC107811715 LOC107811829 LOC107811831
LOC107811865 LOC107811888 LOC107811942 LOC107811958 LOC107812040 LOC107812103 LOC107812178 LOC107812187 LOC107812206 LOC107812215 LOC107812218 LOC107812317 LOC107812335 LOC107812397 LOC107812408 LOC107812644 LOC107812717 LOC107812788 LOC107812797 LOC107812800 LOC107812821 LOC107812824 LOC107812826 LOC107812915 LOC107812916
LOC107813069 LOC107813099 LOC107813284 LOC107813382 LOC107813435 LOC107813460 LOC107813529 LOC107813553 LOC107813594 LOC107813761 LOC107813773 LOC107813778 LOC107813791 LOC107813840 LOC107813892 LOC107813898 LOC107813942 LOC107814079 LOC107814093 LOC107814145 LOC107814158 LOC107814174 LOC107814190 LOC107814208 LOC107814209
LOC107814322 LOC107814372 LOC107814385 LOC107814488 LOC107814509 LOC107814544 LOC107814577 LOC107814710 LOC107814764 LOC107814796 LOC107814806 LOC107814935 LOC107814986 LOC107815020 LOC107815061 LOC107815122 LOC107815125 LOC107815158 LOC107815193 LOC107815224 LOC107815257 LOC107815310 LOC107815372 LOC107815454 LOC107815457
LOC107815547 LOC107815606 LOC107815655 LOC107815685 LOC107815751 LOC107815766 LOC107815830 LOC107815841 LOC107815872 LOC107815960 LOC107815961 LOC107815997 LOC107815998 LOC107816021 LOC107816051 LOC107816107 LOC107816112 LOC107816147 LOC107816178 LOC107816196 LOC107816223 LOC107816252 LOC107816271 LOC107816442 LOC107816505
LOC107816592 LOC107816600 LOC107816617 LOC107816697 LOC107816744 LOC107816748 LOC107816788 LOC107816796 LOC107816901 LOC107816904 LOC107816909 LOC107816944 LOC107816996 LOC107817137 LOC107817177 LOC107817264 LOC107817312 LOC107817394 LOC107817399 LOC107817431 LOC107817433 LOC107817468 LOC107817580 LOC107817596 LOC107817615
LOC107817662 LOC107817663 LOC107817680 LOC107817699 LOC107817707 LOC107817760 LOC107817812 LOC107817842 LOC107817876 LOC107817892 LOC107817944 LOC107817947 LOC107817995 LOC107818019 LOC107818030 LOC107818049 LOC107818098 LOC107818132 LOC107818199 LOC107818208 LOC107818292 LOC107818303 LOC107818388 LOC107818474 LOC107818507
LOC107818544 LOC107818552 LOC107818640 LOC107818641 LOC107818647 LOC107818692 LOC107818734 LOC107818786 LOC107818838 LOC107818861 LOC107818867 LOC107818914 LOC107818962 LOC107819051 LOC107819068 LOC107819106 LOC107819115 LOC107819151 LOC107819159 LOC107819248 LOC107819337 LOC107819399 LOC107819402 LOC107819510 LOC107819530
LOC107819661 LOC107819804 LOC107819806 LOC107819841 LOC107819851 LOC107819890 LOC107819915 LOC107819937 LOC107820023 LOC107820082 LOC107820117 LOC107820158 LOC107820198 LOC107820242 LOC107820271 LOC107820278 LOC107820355 LOC107820468 LOC107820549 LOC107820558 LOC107820572 LOC107820576 LOC107820608 LOC107820631 LOC107820637
LOC107820654 LOC107820655 LOC107820757 LOC107820777 LOC107820858 LOC107820874 LOC107820908 LOC107820914 LOC107820961 LOC107821002 LOC107821080 LOC107821101 LOC107821172 LOC107821202 LOC107821284 LOC107821372 LOC107821480 LOC107821611 LOC107821626 LOC107821640 LOC107821662 LOC107821691 LOC107821695 LOC107821759 LOC107821793
LOC107821832 LOC107821863 LOC107821880 LOC107821945 LOC107822054 LOC107822174 LOC107822192 LOC107822244 LOC107822267 LOC107822318 LOC107822345 LOC107822399 LOC107822445 LOC107822449 LOC107822530 LOC107822590 LOC107822618 LOC107822631 LOC107822738 LOC107822772 LOC107822791 LOC107822813 LOC107822891 LOC107822896 LOC107822912
LOC107822916 LOC107822935 LOC107822978 LOC107823030 LOC107823033 LOC107823059 LOC107823065 LOC107823141 LOC107823220 LOC107823296 LOC107823329 LOC107823354 LOC107823366 LOC107823482 LOC107823488 LOC107823490 LOC107823804 LOC107823845 LOC107823923 LOC107823928 LOC107823933 LOC107823949 LOC107823976 LOC107823981 LOC107824056
LOC107824087 LOC107824140 LOC107824173 LOC107824222 LOC107824308 LOC107824384 LOC107824413 LOC107824599 LOC107824623 LOC107824717 LOC107824754 LOC107824775 LOC107824835 LOC107824857 LOC107824912 LOC107824931 LOC107824974 LOC107824999 LOC107825003 LOC107825052 LOC107825134 LOC107825161 LOC107825246 LOC107825299 LOC107825324
LOC107825329 LOC107825372 LOC107825383 LOC107825454 LOC107825496 LOC107825720 LOC107825724 LOC107825736 LOC107825812 LOC107825870 LOC107825884 LOC107826283 LOC107826309 LOC107826332 LOC107826359 LOC107826362 LOC107826368 LOC107826377 LOC107826424 LOC107826473 LOC107826488 LOC107826531 LOC107826591 LOC107826656 LOC107826658
LOC107826750 LOC107826812 LOC107826908 LOC107826918 LOC107826960 LOC107827018 LOC107827120 LOC107827146 LOC107827420 LOC107827421 LOC107827444 LOC107827450 LOC107827487 LOC107827545 LOC107827573 LOC107827593 LOC107827598 LOC107827624 LOC107827697 LOC107827723 LOC107827757 LOC107827816 LOC107827892 LOC107827942 LOC107827962
LOC107827999 LOC107828260 LOC107828272 LOC107828285 LOC107828296 LOC107828340 LOC107828367 LOC107828399 LOC107828412 LOC107828436 LOC107828556 LOC107828589 LOC107828591 LOC107828601 LOC107828607 LOC107828637 LOC107828650 LOC107828854 LOC107828915 LOC107829041 LOC107829082 LOC107829167 LOC107829234 LOC107829246 LOC107829269
LOC107829283 LOC107829405 LOC107829453 LOC107829483 LOC107829499 LOC107829514 LOC107829538 LOC107829549 LOC107829563 LOC107829668 LOC107829711 LOC107829780 LOC107829809 LOC107829817 LOC107829897 LOC107829929 LOC107829967 LOC107830154 LOC107830185 LOC107830230 LOC107830242 LOC107830255 LOC107830286 LOC107830294 LOC107830356
LOC107830518 LOC107830537 LOC107830570 LOC107830685 LOC107830769 LOC107830787 LOC107830841 LOC107830881 LOC107830953 LOC107830980 LOC107830985 LOC107831026 LOC107831040 LOC107831076 LOC107831134 LOC107831169 LOC107831182 LOC107831239 LOC107831325 LOC107831339 LOC107831475 LOC107831561 LOC107831619 LOC107831646 LOC107831709
LOC107831738 LOC107831755 LOC107831809 LOC107831829 LOC107831833 LOC107831855 LOC107831882 LOC107831924 LOC107831985 LOC107832039 LOC107832098 LOC107832124 LOC107832204 LOC107832227 LOC107832232 LOC107832269 LOC107832273 LOC107832320 LOC107832368 LOC107832440 LOC107832506 LOC107832647 LOC107832740 LOC107832746 nad1
orf103e orf109c orf116 orf121b orf137 orf138b orf138c orf143 orf161 orf162 orf237 rrn5 TRNAD-GUC TRNAE-CUC TRNAE-UUC TRNAF-GAA TRNAG-GCC TRNAG-UCC TRNAI-AAU TRNAK-UUU TRNAM-CAU TRNAN-GUU TRNAQ-UUG TRNAR-UCG TRNAS-GCU
TRNAT-CGU TRNAT-GGU TRNAV-AAC TRNAV-CAC TRNAY-GUA trnD trnD(guc) trnE(uuc) trnI trnY(gua)
